Organism: Pirellulimonas nuda Pla175, genome GCF_007750855.1 (Planctomycetota); 8 of 12 orthologous groups of one pathway present.

- AtpA, FoF1-type ATP synthase, alpha subunit (COG0056; EC 7.1.2.2): Pla175_RS09940 (WP_145283742.1, 504 aa)
- AtpD, FoF1-type ATP synthase, beta subunit (COG0055; EC 7.1.2.2): Pla175_RS09950 (WP_145283746.1, 480 aa)
- AtpG, FoF1-type ATP synthase, gamma subunit (COG0224; EC 7.1.2.2): Pla175_RS09945 (WP_145283744.1, 292 aa)
- AtpH, FoF1-type ATP synthase, delta subunit (COG0712; EC 7.1.2.2): Pla175_RS09935 (WP_145283740.1, 216 aa)
- AtpC, FoF1-type ATP synthase, epsilon subunit (COG0355; EC 7.1.2.2): Pla175_RS09955 (WP_145283748.1, 137 aa)
- AtpB, FoF1-type ATP synthase, membrane subunit a (COG0356; EC 7.1.2.2): Pla175_RS09920 (WP_145283736.1, 336 aa)
- AtpF, FoF1-type ATP synthase, membrane subunit b or b' (COG0711; EC 7.1.2.2): Pla175_RS09930 (WP_145283738.1, 225 aa)
- AtpE, FoF1-type ATP synthase, membrane subunit c/Archaeal/vacuolar-type H+-ATPase, subunit K (COG0636; EC 7.1.2.2): Pla175_RS09925 (WP_315851518.1, 65 aa)
Not found in this genome: AtpI (COG3312), AtpZ (COG5336), Atp1 (COG5756), AtpR (COG5757)

Pathway or system: FoF1-type ATP synthase.
